Toluene degradation - Sphingomonas piscis
KEGG pathway spii00623
Organism: Sphingomonas piscis (Prokaryotes > Bacteria > Alphaproteobacteria > Sphingomonas)
Projected from a reference pathway through KEGG orthologs, so not all of it need apply to this organism.
Class: Metabolism > Xenobiotics biodegradation and metabolism

## Reactions
  3-Chloro-2-methyldienelactone => 3-Chloro-2-methylmaleylacetate. 3-Chloro-2-methyldienelactone + H2O <=> 3-Chloro-2-methylmaleylacetate (R09220, EC 3.1.1.45). Catalysed by carboxymethylenebutenolidase: G7077_04960.
  2-Chloro-5-methyl-cis-dienelactone => 2-Chloro-5-methylmaleylacetate. 2-Chloro-5-methyl-cis-dienelactone + H2O <=> 2-Chloro-5-methylmaleylacetate (R09222, EC 3.1.1.45). Catalysed by carboxymethylenebutenolidase: G7077_04960.
